Clusters of the STRING functional association network
Organism: Sulfurovum lithotrophicum

Protein folding chaperone, and Heat shock protein binding: groEL (Molecular chaperone GroEL); AKF24334.1 (Molecular chaperone GroES); AKF24412.1 (Molecular chaperone Hsp90); AKF24423.1 (Molecular chaperone DnaJ); AKF24429.1 (Molecular chaperone GrpE); dnaK (Molecular chaperone DnaK)
Mixed, incl. Periplasm, and FAD binding: AKF24836.1 (Hypothetical protein); AKF24837.1 (C4-dicarboxylate ABC transporter); AKF24838.1 (Oleate hydratase); AKF24839.1 (Hypothetical protein); AKF24840.1 (Methyltransferase); AKF26002.1 (C4-dicarboxylate ABC transporter)
Mixed, incl. Transmembrane protein 43, and Tricarboxylic acid metabolic process: AKF24665.1 (Hypothetical protein); AKF24666.1 (Hypothetical protein); AKF24667.1 (Hypothetical protein); AKF24668.1 (Hypothetical protein); AKF24669.1 (Radical SAM protein)
Mixed, incl. Thioredoxin-like, and Transposition: AKF24911.1 (Amino acid transporter); AKF24912.1 (Hypothetical protein); AKF24913.1 (Hypothetical protein); AKF24914.1 (Hypothetical protein); AKF24915.1 (Hypothetical protein)
Mixed, incl. TAT protein transport complex: AKF24061.1 (Hypothetical protein); AKF24062.1 (Hypothetical protein); AKF24063.1 (Hypothetical protein); AKF24065.1 (Preprotein translocase subunit TatA); AKF24067.1 (Hypothetical protein)
Mixed, incl. Toxin-antitoxin complex, and Antitoxin Phd_YefM, type II toxin-antitoxin system: AKF25100.1 (Hypothetical protein); AKF25101.1 (CopG family transcriptional regulator); AKF25102.1 (RelE/StbE family addiction module toxin); AKF25170.1 (Plasmid stabilization protein); AKF25171.1 (Prevent-host-death protein); AKF25172.1 (Hypothetical protein); AKF25173.1 (Hypothetical protein); AKF25174.1 (Hypothetical protein); AKF25175.1 (Hypothetical protein); AKF25176.1 (Hypothetical protein); AKF25358.1 (Hypothetical protein); AKF25359.1 (Hypothetical protein); AKF25360.1 (Hypothetical protein)
Mixed, incl. Toxin-antitoxin complex, and Antitoxin Phd_YefM, type II toxin-antitoxin system: AKF25100.1 (Hypothetical protein); AKF25101.1 (CopG family transcriptional regulator); AKF25102.1 (RelE/StbE family addiction module toxin); AKF25170.1 (Plasmid stabilization protein); AKF25171.1 (Prevent-host-death protein); AKF25172.1 (Hypothetical protein); AKF25173.1 (Hypothetical protein)
Mixed, incl. Protein of unknown function (DUF2892), and HI0933-like protein: AKF24928.1 (Methyltransferase); AKF24929.1 (Flavoprotein); AKF25812.1 (Hypothetical protein); AKF25813.1 (Hypothetical protein); AKF25814.1 (Hypothetical protein)
Mixed, incl. Transmembrane protein 43, and Signal: AKF25368.1 (Hypothetical protein); AKF25369.1 (Hypothetical protein); AKF25370.1 (Hypothetical protein); AKF25371.1 (Hypothetical protein); AKF25372.1 (Hypothetical protein); AKF25374.1 (Hypothetical protein)
Uncharacterized: AKF25817.1 (Hypothetical protein); AKF25818.1 (Hypothetical protein); AKF25819.1 (Hypothetical protein); AKF25820.1 (Hypothetical protein); AKF25821.1 (Hypothetical protein)
Mixed, incl. RNA 5-end processing, and Protein carrier chaperone: rsmG (16S rRNA methyltransferase); AKF25201.1 (tRNA modification GTPase TrmE); AKF25202.1 (Hypothetical protein); AKF25204.1 (Derived by automated computational analysis using gene prediction meth); AKF25535.1 (Hypothetical protein); AKF25554.1 (RNA-binding protein); AKF25681.1 (Glucose-inhibited division protein A)
Catalytic activity, acting on DNA, and DNA repair: AKF23971.1 (DNA polymerase III subunit beta); AKF23972.1 (CTP synthase); AKF23973.1 (Single-stranded DNA-binding protein); AKF23974.1 (Hypothetical protein); AKF23979.1 (Adenine glycosylase); recQ (ATP-dependent DNA helicase RecQ); dnaG (DNA primase); AKF25886.1 (DNA polymerase III subunit epsilon); uvrB (Excinuclease ABC subunit B); AKF24133.1 (DNA topoisomerase I); AKF24134.1 (Deoxycytidine triphosphate deaminase); gyrB (DNA gyrase subunit B); priA (Preprotein translocase subunit SecA); AKF24229.1 (DNA helicase); ruvB (ATP-dependent DNA helicase RuvB); AKF25905.1 (Hypothetical protein); AKF24295.1 (DNA polymerase III subunit gamma/tau); AKF25911.1 (Hypothetical protein); AKF25912.1 (Transcription-repair coupling factor); AKF24400.1 (Excinuclease ABC subunit C); AKF24424.1 (Stress responsive protein); AKF24425.1 (Recombinase RecR); AKF25932.1 (Endonuclease III); AKF24595.1 (Transcriptional regulator); gyrA (DNA gyrase subunit A); AKF24807.1 (Tellurium resistance protein TehB); AKF24808.1 (Exodeoxyribonuclease III); AKF24856.1 (Hypothetical protein); AKF24857.1 (DNA polymerase III); AKF24864.1 (DNA polymerase IV); AKF24948.1 (ATP-dependent DNA helicase); AKF25098.1 (DNA polymerase I); AKF25099.1 (UvrABC system subunit A); AKF26001.1 (Hypothetical protein); AKF25240.1 (Recombinase RecO); ruvA (ATP-dependent DNA helicase RuvA); AKF25389.1 (DNA polymerase III subunit alpha); AKF25481.1 (DNA polymerase III subunit delta); AKF25506.1 (DNA polymerase III subunit delta); AKF25508.1 (Single-stranded DNA-binding protein); AKF25542.1 (ATP-dependent DNA helicase); AKF25725.1 (Recombinase RecA); AKF25767.1 (DNA mismatch repair protein); AKF25872.1 (Holliday junction resolvase)
Homologous recombination, and DNA conformation change: AKF23971.1 (DNA polymerase III subunit beta); AKF23972.1 (CTP synthase); AKF23973.1 (Single-stranded DNA-binding protein); AKF23974.1 (Hypothetical protein); recQ (ATP-dependent DNA helicase RecQ); dnaG (DNA primase); AKF25886.1 (DNA polymerase III subunit epsilon); uvrB (Excinuclease ABC subunit B); AKF24133.1 (DNA topoisomerase I); AKF24134.1 (Deoxycytidine triphosphate deaminase); gyrB (DNA gyrase subunit B); priA (Preprotein translocase subunit SecA); AKF24229.1 (DNA helicase); ruvB (ATP-dependent DNA helicase RuvB); AKF25905.1 (Hypothetical protein); AKF24295.1 (DNA polymerase III subunit gamma/tau); AKF25911.1 (Hypothetical protein); AKF25912.1 (Transcription-repair coupling factor); AKF24400.1 (Excinuclease ABC subunit C); AKF24424.1 (Stress responsive protein); AKF24425.1 (Recombinase RecR); AKF24595.1 (Transcriptional regulator); gyrA (DNA gyrase subunit A); AKF24864.1 (DNA polymerase IV); AKF24948.1 (ATP-dependent DNA helicase); AKF25098.1 (DNA polymerase I); AKF25099.1 (UvrABC system subunit A); AKF26001.1 (Hypothetical protein); AKF25240.1 (Recombinase RecO); ruvA (ATP-dependent DNA helicase RuvA); AKF25389.1 (DNA polymerase III subunit alpha); AKF25481.1 (DNA polymerase III subunit delta); AKF25506.1 (DNA polymerase III subunit delta); AKF25508.1 (Single-stranded DNA-binding protein); AKF25542.1 (ATP-dependent DNA helicase); AKF25725.1 (Recombinase RecA); AKF25767.1 (DNA mismatch repair protein); AKF25872.1 (Holliday junction resolvase)
Homologous recombination, and DNA conformation change: AKF23971.1 (DNA polymerase III subunit beta); recQ (ATP-dependent DNA helicase RecQ); dnaG (DNA primase); AKF25886.1 (DNA polymerase III subunit epsilon); uvrB (Excinuclease ABC subunit B); AKF24133.1 (DNA topoisomerase I); gyrB (DNA gyrase subunit B); priA (Preprotein translocase subunit SecA); AKF24229.1 (DNA helicase); ruvB (ATP-dependent DNA helicase RuvB); AKF25905.1 (Hypothetical protein); AKF24295.1 (DNA polymerase III subunit gamma/tau); AKF24400.1 (Excinuclease ABC subunit C); AKF24424.1 (Stress responsive protein); AKF24425.1 (Recombinase RecR); AKF24595.1 (Transcriptional regulator); gyrA (DNA gyrase subunit A); AKF24864.1 (DNA polymerase IV); AKF24948.1 (ATP-dependent DNA helicase); AKF25098.1 (DNA polymerase I); AKF25099.1 (UvrABC system subunit A); AKF26001.1 (Hypothetical protein); AKF25240.1 (Recombinase RecO); ruvA (ATP-dependent DNA helicase RuvA); AKF25389.1 (DNA polymerase III subunit alpha); AKF25481.1 (DNA polymerase III subunit delta); AKF25506.1 (DNA polymerase III subunit delta); AKF25508.1 (Single-stranded DNA-binding protein); AKF25542.1 (ATP-dependent DNA helicase); AKF25725.1 (Recombinase RecA); AKF25767.1 (DNA mismatch repair protein); AKF25872.1 (Holliday junction resolvase)
DNA replication, and Nucleotide excision repair: AKF23971.1 (DNA polymerase III subunit beta); recQ (ATP-dependent DNA helicase RecQ); dnaG (DNA primase); AKF25886.1 (DNA polymerase III subunit epsilon); uvrB (Excinuclease ABC subunit B); AKF24133.1 (DNA topoisomerase I); gyrB (DNA gyrase subunit B); priA (Preprotein translocase subunit SecA); AKF24229.1 (DNA helicase); AKF24295.1 (DNA polymerase III subunit gamma/tau); AKF24400.1 (Excinuclease ABC subunit C); gyrA (DNA gyrase subunit A); AKF24864.1 (DNA polymerase IV); AKF24948.1 (ATP-dependent DNA helicase); AKF25098.1 (DNA polymerase I); AKF25099.1 (UvrABC system subunit A); AKF25389.1 (DNA polymerase III subunit alpha); AKF25481.1 (DNA polymerase III subunit delta); AKF25506.1 (DNA polymerase III subunit delta); AKF25508.1 (Single-stranded DNA-binding protein); AKF25542.1 (ATP-dependent DNA helicase); AKF25725.1 (Recombinase RecA); AKF25767.1 (DNA mismatch repair protein)
DNA polymerase activity, and Nucleotide excision repair: AKF23971.1 (DNA polymerase III subunit beta); recQ (ATP-dependent DNA helicase RecQ); AKF25886.1 (DNA polymerase III subunit epsilon); uvrB (Excinuclease ABC subunit B); AKF24133.1 (DNA topoisomerase I); AKF24295.1 (DNA polymerase III subunit gamma/tau); AKF24400.1 (Excinuclease ABC subunit C); AKF24864.1 (DNA polymerase IV); AKF24948.1 (ATP-dependent DNA helicase); AKF25098.1 (DNA polymerase I); AKF25099.1 (UvrABC system subunit A); AKF25389.1 (DNA polymerase III subunit alpha); AKF25481.1 (DNA polymerase III subunit delta); AKF25506.1 (DNA polymerase III subunit delta); AKF25542.1 (ATP-dependent DNA helicase); AKF25725.1 (Recombinase RecA); AKF25767.1 (DNA mismatch repair protein)
DNA polymerase activity, and Damaged DNA binding: AKF23971.1 (DNA polymerase III subunit beta); recQ (ATP-dependent DNA helicase RecQ); AKF25886.1 (DNA polymerase III subunit epsilon); AKF24133.1 (DNA topoisomerase I); AKF24295.1 (DNA polymerase III subunit gamma/tau); AKF24864.1 (DNA polymerase IV); AKF25098.1 (DNA polymerase I); AKF25389.1 (DNA polymerase III subunit alpha); AKF25481.1 (DNA polymerase III subunit delta); AKF25506.1 (DNA polymerase III subunit delta); AKF25725.1 (Recombinase RecA); AKF25767.1 (DNA mismatch repair protein)
DNA polymerase complex: AKF23971.1 (DNA polymerase III subunit beta); AKF24295.1 (DNA polymerase III subunit gamma/tau); AKF25389.1 (DNA polymerase III subunit alpha); AKF25481.1 (DNA polymerase III subunit delta); AKF25506.1 (DNA polymerase III subunit delta)
Damaged DNA binding, and DEAD/DEAH box helicase domain: recQ (ATP-dependent DNA helicase RecQ); AKF24133.1 (DNA topoisomerase I); AKF25098.1 (DNA polymerase I); AKF25725.1 (Recombinase RecA); AKF25767.1 (DNA mismatch repair protein)
Nucleotide excision repair: uvrB (Excinuclease ABC subunit B); AKF24400.1 (Excinuclease ABC subunit C); AKF24948.1 (ATP-dependent DNA helicase); AKF25099.1 (UvrABC system subunit A); AKF25542.1 (ATP-dependent DNA helicase)
Holliday junction helicase complex, and Endodeoxyribonuclease activity: ruvB (ATP-dependent DNA helicase RuvB); AKF25905.1 (Hypothetical protein); AKF24595.1 (Transcriptional regulator); ruvA (ATP-dependent DNA helicase RuvA); AKF25872.1 (Holliday junction resolvase)
Iron-sulpphur binding domain in DNA-(apurinic or apyrimidinic site) lyase (subfamily of ENDO3), and Alcohol binding: AKF23979.1 (Adenine glycosylase); AKF25932.1 (Endonuclease III); AKF24808.1 (Exodeoxyribonuclease III); AKF24856.1 (Hypothetical protein); AKF24857.1 (DNA polymerase III)
Mixed, incl. rRNA (adenine) methyltransferase activity, and PP-loop family: AKF24079.1 (tRNA(Ile)-lysidine synthetase); AKF24080.1 (Ribosomal protein S12 methylthiotransferase); AKF24081.1 (Hypothetical protein); AKF25083.1 (UDP pyrophosphate phosphatase); AKF25084.1 (ABC transporter ATP-binding protein); AKF25826.1 (Pseudouridine synthase); rnj (Ribonuclease J); rsmA (16S rRNA methyltransferase); AKF25831.1 (Purine nucleoside phosphorylase); rlmN (50S rRNA methyltransferase)
rRNA (adenine) methyltransferase activity, and 5-3 exonuclease activity: AKF25826.1 (Pseudouridine synthase); rnj (Ribonuclease J); rsmA (16S rRNA methyltransferase); AKF25831.1 (Purine nucleoside phosphorylase); rlmN (50S rRNA methyltransferase)
Mixed, incl. Mechanosensitive ion channel, and Radical SAM, alpha/beta horseshoe: AKF24893.1 (Hypothetical protein); AKF24895.1 (Membrane protein); AKF24896.1 (Radical SAM protein); AKF24897.1 (ATPase AAA); AKF24898.1 (Hypothetical protein)
Mostly uncharacterized, incl. PP-loop family, and Fibronectin type 3 domain: obg (GTPase CgtA); AKF24524.1 (ATPase); AKF24525.1 (Hypothetical protein); AKF24526.1 (DNA-binding protein); AKF24527.1 (Hypothetical protein); AKF24528.1 (Pseudouridine synthase); AKF25935.1 (Hypothetical protein); AKF24529.1 (tRNA (guanine-N7)-methyltransferase); AKF24530.1 (ABC transporter ATP-binding protein); AKF24531.1 (Cell division protein FtsX); AKF24532.1 (Peptidase M24); AKF24607.1 (Radical SAM protein)
Mixed, incl. Fibronectin type 3 domain, and RNA (guanine-N7)-methylation: AKF25935.1 (Hypothetical protein); AKF24529.1 (tRNA (guanine-N7)-methyltransferase); AKF24530.1 (ABC transporter ATP-binding protein); AKF24531.1 (Cell division protein FtsX); AKF24532.1 (Peptidase M24)
Mixed, incl. tRNA threonylcarbamoyladenosine modification, and TrkA-N domain: AKF24174.1 (Hypothetical protein); tsaD (Protein kinase); AKF24181.1 (Fibronectin-binding protein); AKF24183.1 (Hypothetical protein); AKF25896.1 (Hypothetical protein); AKF24184.1 (4-hydroxybenzoyl-CoA thioesterase); AKF24323.1 (Hypothetical protein); der (GTP-binding protein Der); AKF25208.1 (Hypothetical protein); AKF25209.1 (Hypothetical protein); AKF25997.1 (Glycerol-3-phosphate dehydrogenase); AKF25210.1 (Potassium channel protein); AKF25211.1 (Potassium channel protein); AKF25213.1 (Hypothetical protein); AKF25215.1 (Hypothetical protein); AKF25217.1 (Hypothetical protein); AKF25219.1 (Hypothetical protein); AKF25220.1 (Hypothetical protein); AKF25811.1 (GTP-binding protein)
Mixed, incl. tRNA threonylcarbamoyladenosine modification, and TrkA-N domain: tsaD (Protein kinase); AKF24323.1 (Hypothetical protein); der (GTP-binding protein Der); AKF25208.1 (Hypothetical protein); AKF25209.1 (Hypothetical protein); AKF25997.1 (Glycerol-3-phosphate dehydrogenase); AKF25210.1 (Potassium channel protein); AKF25211.1 (Potassium channel protein); AKF25213.1 (Hypothetical protein); AKF25215.1 (Hypothetical protein); AKF25217.1 (Hypothetical protein); AKF25811.1 (GTP-binding protein)
Mixed, incl. TrkA-N domain, and Protein insertion into membrane: AKF25208.1 (Hypothetical protein); AKF25209.1 (Hypothetical protein); AKF25210.1 (Potassium channel protein); AKF25211.1 (Potassium channel protein); AKF25213.1 (Hypothetical protein); AKF25215.1 (Hypothetical protein)
Mixed, incl. Cellular response to heat, and Ribosomal large subunit binding: AKF24181.1 (Fibronectin-binding protein); AKF24183.1 (Hypothetical protein); AKF25896.1 (Hypothetical protein); AKF24184.1 (4-hydroxybenzoyl-CoA thioesterase); AKF25219.1 (Hypothetical protein); AKF25220.1 (Hypothetical protein)
Ribonucleoside monophosphate metabolic process, and Pyrimidine metabolism: AKF24002.1 (Orotate phosphoribosyltransferase); AKF24064.1 (Guanylate kinase); AKF24113.1 (Ornithine acetyltransferase); purT (Phosphoribosylglycinamide formyltransferase); AKF25898.1 (Phosphoribosylglycinamide formyltransferase); rdgB (Nucleoside-triphosphate diphosphatase); argF (Ornithine carbamoyltransferase); AKF24273.1 (Aspartate carbamoyltransferase); AKF24335.1 (Glutaredoxin); guaA (GMP synthase); AKF24414.1 (Phosphoribosylamine--glycine ligase); guaB (Inosine-5-monophosphate dehydrogenase); fmt (methionyl-tRNA formyltransferase); AKF24535.1 (Potassium ABC transporter ATPase); AKF24550.1 (Formyltetrahydrofolate deformylase); AKF24567.1 (Argininosuccinate synthase); AKF24592.1 (Acetylglutamate kinase); AKF24677.1 (Adenylate kinase); AKF24679.1 (Nicotinate phosphoribosyltransferase); AKF24719.1 (Uracil phosphoribosyltransferase); carB (Carbamoyl phosphate synthase large subunit); AKF24819.1 (Adenine phosphoribosyltransferase); AKF24825.1 (5,10-methylene-tetrahydrofolate cyclohydrolase); pyrF (Orotidine 5'-phosphate decarboxylase); AKF24878.1 (Phosphoribosylformylglycinamidine synthase); AKF24879.1 (Phosphoribosylformylglycinamidine synthase); AKF25969.1 (Phosphoribosylaminoimidazole-succinocarboxamide synthase); AKF24890.1 (5'-nucleotidase); AKF25089.1 (N-acetyl-gamma-glutamyl-phosphate reductase); AKF25091.1 (Stationary phase survival protein SurE); AKF25153.1 (Thymidylate kinase); AKF25178.1 (Hypothetical protein); AKF25196.1 (Phosphoribosylaminoimidazolecarboxamide formyltransferase); AKF25197.1 (Phosphoribosylformylglycinamidine synthase); AKF25246.1 (Hypothetical protein); AKF25251.1 (Guanine permease); AKF25252.1 (Adenine deaminase); AKF25269.1 (Dihydroorotate dehydrogenase); AKF25355.1 (Acetylornithine aminotransferase); AKF25373.1 (Hypothetical protein); AKF25406.1 (Argininosuccinate lyase); AKF25453.1 (Hypothetical protein); glyA (Serine hydroxymethyltransferase); AKF25522.1 (Hypothetical protein); AKF25536.1 (Dihydroorotase); AKF25566.1 (Phosphoribosylaminoimidazole carboxylase); AKF25634.1 (Ribonucleoside-diphosphate reductase); AKF25650.1 (Amidophosphoribosyltransferase); AKF25657.1 (5'-nucleotidase); carA (Carbamoyl phosphate synthase small subunit); AKF25768.1 (Thymidylate synthase); purM (Phosphoribosylformylglycinamidine cyclo-ligase); AKF25834.1 (Adenylosuccinate lyase); AKF25835.1 (Ribonucleotide-diphosphate reductase subunit alpha); AKF25837.1 (Hypothetical protein); AKF25839.1 (Ribonucleotide-diphosphate reductase subunit beta)
Nucleoside monophosphate biosynthetic process, and Arginine biosynthetic process: AKF24002.1 (Orotate phosphoribosyltransferase); AKF24113.1 (Ornithine acetyltransferase); purT (Phosphoribosylglycinamide formyltransferase); AKF25898.1 (Phosphoribosylglycinamide formyltransferase); argF (Ornithine carbamoyltransferase); AKF24273.1 (Aspartate carbamoyltransferase); AKF24414.1 (Phosphoribosylamine--glycine ligase); fmt (methionyl-tRNA formyltransferase); AKF24550.1 (Formyltetrahydrofolate deformylase); AKF24567.1 (Argininosuccinate synthase); AKF24592.1 (Acetylglutamate kinase); carB (Carbamoyl phosphate synthase large subunit); AKF24825.1 (5,10-methylene-tetrahydrofolate cyclohydrolase); pyrF (Orotidine 5'-phosphate decarboxylase); AKF24878.1 (Phosphoribosylformylglycinamidine synthase); AKF24879.1 (Phosphoribosylformylglycinamidine synthase); AKF25969.1 (Phosphoribosylaminoimidazole-succinocarboxamide synthase); AKF25089.1 (N-acetyl-gamma-glutamyl-phosphate reductase); AKF25178.1 (Hypothetical protein); AKF25196.1 (Phosphoribosylaminoimidazolecarboxamide formyltransferase); AKF25197.1 (Phosphoribosylformylglycinamidine synthase); AKF25269.1 (Dihydroorotate dehydrogenase); AKF25355.1 (Acetylornithine aminotransferase); AKF25406.1 (Argininosuccinate lyase); glyA (Serine hydroxymethyltransferase); AKF25536.1 (Dihydroorotase); AKF25566.1 (Phosphoribosylaminoimidazole carboxylase); AKF25650.1 (Amidophosphoribosyltransferase); carA (Carbamoyl phosphate synthase small subunit); AKF25768.1 (Thymidylate synthase); purM (Phosphoribosylformylglycinamidine cyclo-ligase); AKF25834.1 (Adenylosuccinate lyase)
IMP metabolic process, and One carbon pool by folate: purT (Phosphoribosylglycinamide formyltransferase); AKF25898.1 (Phosphoribosylglycinamide formyltransferase); AKF24414.1 (Phosphoribosylamine--glycine ligase); fmt (methionyl-tRNA formyltransferase); AKF24550.1 (Formyltetrahydrofolate deformylase); AKF24825.1 (5,10-methylene-tetrahydrofolate cyclohydrolase); AKF24878.1 (Phosphoribosylformylglycinamidine synthase); AKF24879.1 (Phosphoribosylformylglycinamidine synthase); AKF25969.1 (Phosphoribosylaminoimidazole-succinocarboxamide synthase); AKF25196.1 (Phosphoribosylaminoimidazolecarboxamide formyltransferase); AKF25197.1 (Phosphoribosylformylglycinamidine synthase); glyA (Serine hydroxymethyltransferase); AKF25566.1 (Phosphoribosylaminoimidazole carboxylase); AKF25650.1 (Amidophosphoribosyltransferase); AKF25768.1 (Thymidylate synthase); purM (Phosphoribosylformylglycinamidine cyclo-ligase); AKF25834.1 (Adenylosuccinate lyase)
IMP metabolic process: purT (Phosphoribosylglycinamide formyltransferase); AKF25898.1 (Phosphoribosylglycinamide formyltransferase); AKF24414.1 (Phosphoribosylamine--glycine ligase); AKF24878.1 (Phosphoribosylformylglycinamidine synthase); AKF24879.1 (Phosphoribosylformylglycinamidine synthase); AKF25969.1 (Phosphoribosylaminoimidazole-succinocarboxamide synthase); AKF25197.1 (Phosphoribosylformylglycinamidine synthase); AKF25566.1 (Phosphoribosylaminoimidazole carboxylase); AKF25650.1 (Amidophosphoribosyltransferase); purM (Phosphoribosylformylglycinamidine cyclo-ligase); AKF25834.1 (Adenylosuccinate lyase)
IMP metabolic process: AKF25898.1 (Phosphoribosylglycinamide formyltransferase); AKF24414.1 (Phosphoribosylamine--glycine ligase); AKF25566.1 (Phosphoribosylaminoimidazole carboxylase); AKF25650.1 (Amidophosphoribosyltransferase); purM (Phosphoribosylformylglycinamidine cyclo-ligase)
One carbon pool by folate: fmt (methionyl-tRNA formyltransferase); AKF24550.1 (Formyltetrahydrofolate deformylase); AKF24825.1 (5,10-methylene-tetrahydrofolate cyclohydrolase); AKF25196.1 (Phosphoribosylaminoimidazolecarboxamide formyltransferase); glyA (Serine hydroxymethyltransferase); AKF25768.1 (Thymidylate synthase)
Arginine biosynthetic process, and De novo UMP biosynthetic process: AKF24002.1 (Orotate phosphoribosyltransferase); AKF24113.1 (Ornithine acetyltransferase); argF (Ornithine carbamoyltransferase); AKF24273.1 (Aspartate carbamoyltransferase); AKF24567.1 (Argininosuccinate synthase); AKF24592.1 (Acetylglutamate kinase); carB (Carbamoyl phosphate synthase large subunit); pyrF (Orotidine 5'-phosphate decarboxylase); AKF25089.1 (N-acetyl-gamma-glutamyl-phosphate reductase); AKF25178.1 (Hypothetical protein); AKF25269.1 (Dihydroorotate dehydrogenase); AKF25355.1 (Acetylornithine aminotransferase); AKF25406.1 (Argininosuccinate lyase); AKF25536.1 (Dihydroorotase); carA (Carbamoyl phosphate synthase small subunit)
De novo UMP biosynthetic process: AKF24002.1 (Orotate phosphoribosyltransferase); AKF24273.1 (Aspartate carbamoyltransferase); carB (Carbamoyl phosphate synthase large subunit); pyrF (Orotidine 5'-phosphate decarboxylase); AKF25178.1 (Hypothetical protein); AKF25269.1 (Dihydroorotate dehydrogenase); carA (Carbamoyl phosphate synthase small subunit)
Arginine biosynthetic process: AKF24113.1 (Ornithine acetyltransferase); argF (Ornithine carbamoyltransferase); AKF24567.1 (Argininosuccinate synthase); AKF24592.1 (Acetylglutamate kinase); AKF25089.1 (N-acetyl-gamma-glutamyl-phosphate reductase); AKF25355.1 (Acetylornithine aminotransferase); AKF25406.1 (Argininosuccinate lyase)
